Histidine metabolism in Salinicoccus albus DSM 19776 YIM Y21
Subsystem of EMBL GEMs Salinicoccus albus DSM 19776 YIM Y21, a genome-scale metabolic model of Salinicoccus albus DSM 19776 YIM Y21. It holds 15 reactions and 17 genes.
The model file names no subsystems; reactions are grouped by the subsystem or pathway that their identifiers have in BiGG, VMH, KEGG or MetaCyc, so a group may be only a fragment of its pathway.

- Allantoate + H2O <-> (-)-Ureidoglycolate + Urea in the cytosol. Allantoate amidinohydrolase  reversible (EC 3.5.3.4), encoded by WP_020008002.1.
- ATP + Alpha-D-Ribose 5-phosphate <-> AMP + H+ + 5-Phospho-alpha-D-ribose 1-diphosphate in the cytosol. Phosphoribosylpyrophosphate synthetase (EC 2.7.6.1), encoded by WP_020006499.1.
- ATP + 5-Phospho-alpha-D-ribose 1-diphosphate -> Diphosphate + 1-(5-Phosphoribosyl)-ATP in the cytosol. ATP phosphoribosyltransferase (EC 2.4.2.17), encoded by WP_020006469.1.
- H2O + 1-(5-Phosphoribosyl)-ATP -> H+ + Diphosphate + 1-(5-Phosphoribosyl)-AMP in the cytosol. Phosphoribosyl-ATP pyrophosphatase (EC 3.6.1.31), encoded by WP_020006476.1.
- H2O + 1-(5-Phosphoribosyl)-AMP -> 1-(5-Phosphoribosyl)-5-[(5-phosphoribosylamino)methylideneamino]imidazole-4-carboxamide in the cytosol. Phosphoribosyl-AMP cyclohydrolase (EC 3.5.4.19), encoded by WP_020006476.1.
- 1-(5-Phosphoribosyl)-5-[(5-phosphoribosylamino)methylideneamino]imidazole-4-carboxamide <-> 5-[(5-phospho-1-deoxyribulos-1-ylamino)methylideneamino]-1-(5-phosphoribosyl)imidazole-4-carboxamide in the cytosol. 1-(5-phosphoribosyl)-5-[(5-phosphoribosylamino)methylideneamino)imidazole-4-carboxamide isomerase (EC 5.3.1.16), encoded by WP_020006474.1.
- L-Glutamine + 5-[(5-phospho-1-deoxyribulos-1-ylamino)methylideneamino]-1-(5-phosphoribosyl)imidazole-4-carboxamide -> 5-Amino-1-(5-Phospho-D-ribosyl)imidazole-4-carboxamide + D-erythro-1-(Imidazol-4-yl)glycerol 3-phosphate + L-Glutamate + H+ in the cytosol. Imidazole-glycerol-3-phosphate synthase (EC 4.1.3.-), encoded by WP_020006473.1 and WP_020006475.1.
- D-erythro-1-(Imidazol-4-yl)glycerol 3-phosphate -> H2O + 3-(Imidazol-4-yl)-2-oxopropyl phosphate in the cytosol. Imidazoleglycerol-phosphate dehydratase (EC 4.2.1.19), encoded by WP_020006472.1.
- L-Glutamate + 3-(Imidazol-4-yl)-2-oxopropyl phosphate -> 2-Oxoglutarate + L-Histidinol phosphate in the cytosol. Histidinol-phosphate transaminase (EC 2.6.1.9), encoded by WP_020006471.1.
- H2O + L-Histidinol phosphate -> L-Histidinol + Phosphate in the cytosol. Histidinol-phosphatase (EC 3.1.3.15), no gene assigned.
- H2O + L-Histidinol + 2 NAD+ -> 3 H+ + L-Histidine + 2 NADH in the cytosol. Histidinol dehydrogenase (EC 1.1.1.23), encoded by WP_020006470.1 or WP_020007926.1.
- L-Histidine -> Ammonium + Urocanate in the cytosol. Histidase r (EC 4.3.1.3), encoded by WP_020007137.1 or WP_083931374.1.
- H2O + Urocanate -> 4-Imidazolone-5-propanoate in the cytosol. Urocanase (EC 4.2.1.49), encoded by WP_020007140.1.
- H2O + 4-Imidazolone-5-propanoate -> H+ + N-Formimidoyl-L-glutamate in the cytosol. Imidazolonepropionase (EC 3.5.2.7), encoded by WP_020006812.1 or WP_020007141.1.
- H+ + H2O + N-Formimidoyl-L-glutamate -> L-Glutamate + Formamide in the cytosol. Formimidoylglutamase (EC 3.5.3.8), encoded by WP_020008796.1.

Genes: WP_020008002.1, WP_020006469.1, WP_020008796.1, WP_020007137.1, WP_083931374.1, WP_020006470.1, WP_020007926.1, WP_020006471.1, WP_020006473.1, WP_020006475.1, WP_020006472.1, WP_020006812.1, WP_020007141.1, WP_020006476.1, WP_020006474.1, WP_020006499.1, WP_020007140.1